Organism: Phocoenobacter uteri. Proteins placed by automatic annotation (unreviewed entries).

Member: thymidylate synthase (EC 2.1.1.45). Genes: thyA (NCTC12872_01995, A0A379CDV0)
  dUMP + (6R)-5,10-methylene-5,6,7,8-tetrahydrofolate = 7,8-dihydrofolate + dTMP [RHEA:12104]

Pathway: dTTP biosynthesis (pyrimidine metabolism) in Phocoenobacter uteri.
